A KEGG organism pathway
Organism: Limnobacter thiooxidans (Prokaryotes > Bacteria > Betaproteobacteria > Limnobacter)
Genes are placed on KEGG's reference pathway by orthology. The organism may not use every step.

Reactions
UDP-glucose <=> UDP-glucuronate. UDP-glucose + H2O + 2 NAD+ <=> UDP-glucuronate + 2 NADH + 2 H+ (R00286, EC 1.1.1.22). Catalysed by UDPglucose 6-dehydrogenase: RGQ30_02640, RGQ30_09780.
D-Glucose 1-phosphate => UDP-glucose. UTP + D-Glucose 1-phosphate <=> Diphosphate + UDP-glucose (R00289, EC 2.7.7.9). Catalysed by UTP--glucose-1-phosphate uridylyltransferase: galU (RGQ30_16140).
D-Ribulose 5-phosphate <=> D-Xylulose 5-phosphate (R01529, EC 5.1.3.1). Catalysed by ribulose-phosphate 3-epimerase: rpe (RGQ30_04480).

The pathway described above: Pentose and glucuronate interconversions - Limnobacter thiooxidans
KEGG pathway lto00040
Class: Metabolism > Carbohydrate metabolism
